Organism: Calamus simplicifolius
Source: MapMan bin assignment (PLAZA 5.0)

Genes assigned to this bin (3):
- CALSI_Maker00018768
- CALSI_Maker00023469
- CALSI_Maker00004254

MapMan bin: Protein modification > phosphorylation > TKL protein kinase superfamily > MLK protein kinase families > protein kinase (MLK-I)
Identifier: 18.4.1.31.1
Parent bin: Protein modification > phosphorylation > TKL protein kinase superfamily > MLK protein kinase families
